One subsystem of EMBL GEMs Desulfovibrio desulfuricans ND132, a genome-scale metabolic model of Desulfovibrio desulfuricans ND132: 33 reactions and 21 genes.
The model file names no subsystems; reactions are grouped by the subsystem or pathway that their identifiers have in BiGG, VMH, KEGG or MetaCyc, so a group may be only a fragment of its pathway.

1. Calcium / sodium antiporter (1:1)
   Calcium [cytosol] + Sodium [periplasm] <-> Sodium [cytosol] + Calcium [periplasm]
   Genes: WP_014322235.1

2. Chloride transport out via proton antiport (2:1) (periplasm)
   H+ [cytosol] + 2 Chloride [periplasm] -> 2 Chloride [cytosol] + H+ [periplasm]
   Genes: WP_014320668.1

3. Copper transport in via permease (no H+)
   Cu2+ [periplasm] -> Cu2+ [cytosol]
   Genes: WP_041915904.1

4. FMNH2-dependent monooxygenase (methanesulfonate), EC 1.14.14.5
   Reduced FMN + Methanesulfonate + O2 -> Formaldehyde + FMN + H+ + H2O + Sulfite  (cytosol)

5. Fe-enterobactin transport via ABC system (periplasm), EC 3.6.3.34
   ATP [cytosol] + H2O [cytosol] + Fe-enterobactin [periplasm] -> ADP [cytosol] + Fe-enterobactin [cytosol] + H+ [cytosol] + Phosphate [cytosol]

6. Fe-enterobactin reduction (Fe(III)-unloading)
   FADH2 + 2 Fe-enterobactin -> 2 Enterochelin + FAD + 2 Fe2+ + 2 H+  (cytosol)

7. Enterochelin Esterase, EC 3.1.1
   Enterochelin + 3 H2O -> 3 2,3-dihydroxybenzoylserine + 3 H+  (cytosol)

8. Iron (Fe+2) transport out via proton antiport (periplasm)
   Fe2+ [cytosol] + H+ [periplasm] -> H+ [cytosol] + Fe2+ [periplasm]
   Genes: WP_014321719.1

9. Iron (II) transport via ABC system (periplasm)
   ATP [cytosol] + H2O [cytosol] + Fe2+ [periplasm] -> ADP [cytosol] + Fe2+ [cytosol] + H+ [cytosol] + Phosphate [cytosol]
   Genes: WP_014324059.1

10. Iron (+2) transport in via permease (no H+)
   Fe2+ [periplasm] -> Fe2+ [cytosol]
   Genes: WP_041915904.1

11. Fe-enterobactin reduction (Fe(III)-unloading)
   2 Fe-enterobactin + Reduced riboflavin -> 2 Enterochelin + 2 Fe2+ + 2 H+ + Riboflavin  (cytosol)

12. Enterochelin transport (secretion periplasm)
   Enterochelin [periplasm] + H+ [periplasm] -> H+ [cytosol] + Enterochelin [extracellular space]
   Genes: WP_014321915.1

13. Magnesium (Mg+2) ABC transporter (ubtake, periplasm), EC 3.6.3.2
   ATP [cytosol] + H2O [cytosol] + Magnesium [periplasm] -> ADP [cytosol] + H+ [cytosol] + Magnesium [cytosol] + Phosphate [cytosol]
   Genes: WP_014321026.1 or WP_014322146.1

14. Sodium proton antiporter (H:NA is 1.5) (periplasm)
   2 Sodium [cytosol] + 3 H+ [periplasm] -> 3 H+ [cytosol] + 2 Sodium [periplasm]
   Genes: WP_014321627.1 or WP_014321818.1

15. Sodium transport out via proton antiport (cytoplasm to periplasm)
   Sodium [cytosol] + H+ [periplasm] -> H+ [cytosol] + Sodium [periplasm]
   Genes: WP_014323962.1

16. Ammonia reversible transport (periplasm)
   Ammonium [periplasm] <-> Ammonium [cytosol]
   Genes: WP_014322608.1 (can also be spontaneous)

17. Nickle (Ni+2) transport out via proton antiport (periplasm)
   Nickel [cytosol] + H+ [periplasm] -> H+ [cytosol] + Nickel [periplasm]
   Genes: WP_014321719.1

18. Nitrite transport in via proton symport, reversible (periplasm)
   H+ [periplasm] + Nitrite [periplasm] <-> H+ [cytosol] + Nitrite [cytosol]
   Genes: WP_014321068.1

19. Salmochelin S4 Fe III transport via ABC system periplasm
   ATP [cytosol] + H2O [cytosol] + Salmochelin-S4-Fe-III [periplasm] -> ADP [cytosol] + H+ [cytosol] + Phosphate [cytosol] + Salmochelin-S4-Fe-III [cytosol]

20. Salmochelin S4 Fe III reduction Fe III unloading
   Reduced riboflavin + 2 Salmochelin-S4-Fe-III -> 2 Fe2+ + 2 H+ + Riboflavin + 2 Salmochelin-S4  (cytosol)

21. Salmochelin S4 transport secretion periplasm
   H+ [periplasm] + Salmochelin-S4 [periplasm] -> H+ [cytosol] + Salmochelin-S4 [extracellular space]

22. Sulfate transport in via proton symport (periplasm to cytoplasm)
   H+ [periplasm] + Sulfate [periplasm] -> H+ [cytosol] + Sulfate [cytosol]
   Genes: WP_014321402.1

23. Cadmium (Cd+2) transport out via proton antiport (periplasm)
   Cadmium [cytosol] + H+ [periplasm] -> H+ [cytosol] + Cadmium [periplasm]
   Genes: WP_014321719.1

24. Cadmium (+2) transport in via permease (no H+)
   Cadmium [periplasm] -> Cadmium [cytosol]
   Genes: WP_041915904.1

25. Cobalt (Co+2) transport out via proton antiport (periplasm)
   Co2+ [cytosol] + H+ [periplasm] -> H+ [cytosol] + Co2+ [periplasm]
   Genes: WP_014321719.1

26. Cobalt transport in via permease (no H+)
   Co2+ [periplasm] -> Co2+ [cytosol]
   Genes: WP_041915904.1

27. Potassium transport in via proton symport (periplasm)
   H+ [periplasm] + Potassium [periplasm] -> H+ [cytosol] + Potassium [cytosol]
   Genes: WP_014321021.1 or WP_014322592.1

28. Potassium transport out via proton antiport (periplasm)
   Potassium [cytosol] + H+ [periplasm] -> H+ [cytosol] + Potassium [periplasm]
   Genes: WP_014321991.1 or WP_014323315.1 or WP_014323962.1

29. Manganese (Mn+2) transport out via proton antiport (periplasm)
   Mn2+ [cytosol] + H+ [periplasm] -> H+ [cytosol] + Mn2+ [periplasm]
   Genes: WP_014321719.1

30. Manganese transport in via permease (no H+)
   Mn2+ [periplasm] -> Mn2+ [cytosol]
   Genes: WP_041915904.1

31. Zinc (Zn+2) transport out via proton antiport (periplasm)
   Zinc [cytosol] + H+ [periplasm] -> H+ [cytosol] + Zinc [periplasm]
   Genes: WP_014321719.1

32. Zinc transport in via permease (no H+)
   Zinc [periplasm] -> Zinc [cytosol]
   Genes: WP_041915904.1

33. Zinc (Zn+2) transport via ABC system (periplasm), EC 3.6.3.5
   ATP [cytosol] + H2O [cytosol] + Zinc [periplasm] -> ADP [cytosol] + H+ [cytosol] + Phosphate [cytosol] + Zinc [cytosol]
   Genes: WP_014323434.1 and WP_014323882.1 and WP_014323883.1

Subsystem: Inorganic Ion Transport and Metabolism